Target: Nsd1
Organism: Mus musculus (translated from human by orthology)
Identifier: A0A286YDN7

Regulation collected from pathway and interaction resources:
Binding partners, no direction known: H4c1; H4c2; H4c3; H4c4; H4c6; H4c8; H4c9; H4c11; H4c12; Hist1h4m; H4c14; H4c16 [BioGRID, HINT, Lit-BM-17; PMID 21806967, 24412544, 25494638]; Rara [HPRD, SPIKE; PMID 9628876, 16713569]; Znf496 [HINT, HPRD, Lit-BM-17; PMID 15169884, 21972110]